Organism: Aegilops tauschii
Source: MapMan bin assignment (PLAZA 5.0)

Genes assigned to this bin (2):
- AET5Gv20618900
- AET6Gv20711200

MapMan bin: Lipid metabolism > glycerolipid biosynthesis > phosphatidylethanolamine > mitochondrial phosphatidylserine decarboxylation pathway > phosphatidylserine-transfer-dependent route > UPS2-Mdm35 phospholipid transfer complex > component UPS2
Identifier: 5.2.4.3.1.1.1
Parent bin: Lipid metabolism > glycerolipid biosynthesis > phosphatidylethanolamine > mitochondrial phosphatidylserine decarboxylation pathway > phosphatidylserine-transfer-dependent route > UPS2-Mdm35 phospholipid transfer complex
